DTDP-L-rhamnose biosynthesis in Prosthecochloris marina

Class: Carbohydrate biosynthesis. Proteins placed by automatic annotation (unreviewed entries).

Member: dTDP-4-dehydrorhamnose 3,5-epimerase (EC 5.1.3.13). Genes: rfbC (CR164_11655, A0A317T3Q3)
  dTDP-4-dehydro-6-deoxy-alpha-D-glucose = dTDP-4-dehydro-beta-L-rhamnose [RHEA:16969]
Member: dTDP-4-dehydrorhamnose reductase (EC 1.1.1.133). Genes: rfbD (CR164_11595, A0A317T4P4)
  dTDP-beta-L-rhamnose + NADP(+) = dTDP-4-dehydro-beta-L-rhamnose + NADPH + H(+) [RHEA:21796]
